Streptomycin biosynthesis - Candidatus Westeberhardia cardiocondylae
KEGG pathway wca00521
Organism: Candidatus Westeberhardia cardiocondylae (Prokaryotes > Bacteria > Enterobacteria > Westeberhardia)
The steps and any description are KEGG's general ones. This genome's genes are matched to them by orthology.
Only part of this genome's gene assignments is listed here.
Class: Metabolism > Biosynthesis of other secondary metabolites

Streptomycin is an aminocyclitol-aminoglycoside antibiotic produced by Streptomyces griseus. Streptomycin consists of aminocyclitol (streptidine), 6-deoxyhexose (streptose), and N-methyl-L-glucosamine moieties, which are formed by independent biosynthetic pathways. All of the moieties are derived from D-glucose. The streptidine moiety is synthesized via myo-inositol, which is then oxidized at C-1 and transaminated to give scyllo-inosamine. After phosphorylation, the compound is transamidinated by arginine. The same procedure is repeated at the C-3 position. The streptose moiety is made from D-glucose via a dTDP-glucose pathway. The exact biosynthetic route for the N-methyl-L-glucosamine moiety is unknown, though the biosynthetic gene cluster have been proposed.

## Reactions
  1D-myo-Inositol 3-phosphate => myo-Inositol. 1D-myo-Inositol 3-phosphate + H2O <=> myo-Inositol + Orthophosphate (R01187, EC 3.1.3.25). Catalysed by myo-inositol-1(or 4)-monophosphatase: suhB (WEOB_322).
  D-Glucose => D-Glucose 6-phosphate. ATP + D-Glucose <=> ADP + D-Glucose 6-phosphate (R00299, EC 2.7.1.2). Catalysed by glucokinase: glk (WEOB_018).
